CDP-diacylglycerol biosynthesis in Pseudorhizobium banfieldiae

Class: Phospholipid metabolism. Proteins placed by automatic annotation (unreviewed entries).

Sub-pathway: CDP-diacylglycerol from sn-glycerol 3-phosphate
Step 3 of 3: phosphatidate cytidylyltransferase (EC 2.7.7.41). Genes: cdsA (NT26_1604, L0NDZ2)
  a 1,2-diacyl-sn-glycero-3-phosphate + CTP + H(+) = a CDP-1,2-diacyl-sn-glycerol + diphosphate [RHEA:16229]
